Ubiquinone and other terpenoid-quinone biosynthesis in unclassified Alistipes (metagenomic species pangenome msp_1837)
Subsystem of Gut microbiome atlas model msp_1837, a genome-scale metabolic model of unclassified Alistipes (metagenomic species pangenome msp_1837). It holds 9 reactions.
The model file names no subsystems; reactions are grouped by the subsystem or pathway that their identifiers have in BiGG, VMH, KEGG or MetaCyc, so a group may be only a fragment of its pathway.

reaction | equation | compartment | EC | gene rule | PMID
rxn00527: L-Tyrosine:2-oxoglutarate aminotransferase | 2-Oxoglutarate + L-Tyrosine <=> L-Glutamate + p-hydroxyphenylpyruvate | cytosol | 2.6.1.1, 2.6.1.1, 2.6.1.9, 2.6.1.5, 2.6.1.57, 2.6.1.9 | - | -
rxn03395: 2-octaprenyl-6-hydroxyphenol methylase | S-Adenosyl-L-methionine + 2-Octaprenyl-6-hydroxyphenol => S-Adenosyl-homocysteine + H+ + 2-Octaprenyl-6-methoxyphenol | cytosol | 2.1.1.64 | - | -
rxn11946: 3-demethylubiquinone-9 3-o-methyltransferase | S-Adenosyl-L-methionine + 2-Octaprenyl-3-methyl-5-hydroxy-6-methoxy-1,4-benzoquinone <=> S-Adenosyl-homocysteine + Ubiquinone-8 | cytosol | 2.1.1.64 | - | -
rxn14029: S-adenosyl-L-methionine:3-polyprenylcatechol 1-O-methyltransferase | S-Adenosyl-L-methionine + 3-Polyprenylcatechol <=> S-Adenosyl-homocysteine + 2-Polyprenyl-6-methoxyphenol | cytosol | 2.1.1.- | - | -
rxn03397 | S-Adenosyl-L-methionine + 2-Octaprenyl-6-methoxy-1,4-benzoquinone => S-Adenosyl-homocysteine + H+ + 2-Octaprenyl-3-methyl-6-methoxy-1,4-benzoquinone | cytosol | 2.1.1.- | - | -
rxn04673 | 1-4-Dihydroxy-2-naphthoate + Phytyl diphosphate => CO2 + PPi + H+ + Demethylphylloquinone | cytosol | 2.5.1.- | - | -
rxn04674 | S-Adenosyl-L-methionine + Demethylphylloquinone => S-Adenosyl-homocysteine + H+ + Vitamin K1 | cytosol | 2.1.1.- | - | -
rxn06831: s-adenosylmethione:2-demethylmenaquinol methyltransferase | S-Adenosyl-L-methionine + H+ + 2dmmq7 => S-Adenosyl-homocysteine + mql7 | cytosol | 2.1.1.- | - | -
rxn11702: 2-succinyl-5-enolpyruvyl-6-hydroxy-3-cyclohexene-1-carboxylate | 2-Oxoglutarate + H+ + Isochorismate => CO2 + 2-Succinyl-5-enolpyruvyl-6-hydroxy-3-cyclohexene-1-carboxylate | cytosol | 2.2.1.9 | - | -